EMBL GEMs Amycolatopsis methanolica 239: Glycerophospholipid metabolism
Organism: Amycolatopsis methanolica 239
86 reactions and 20 genes.
The model file names no subsystems; reactions are grouped by the subsystem or pathway that their identifiers have in BiGG, VMH, KEGG or MetaCyc, so a group may be only a fragment of its pathway.

reaction | equation | compartment | EC | gene rule | PMID
DAGK160: Diacylglycerol kinase (n-C16:0) | 1,2-Diacyl-sn-glycerol (dihexadecanoyl, n-C16:0) + ATP → ADP + H+ + 1,2-dihexadecanoyl-sn-glycerol 3-phosphate | cytosol | 2.7.1.107 | WP_017984700.1 or WP_017986391.1 | -
DASYN160: CDP-diacylglycerol synthetase (n-C16:0) | CTP + H+ + 1,2-dihexadecanoyl-sn-glycerol 3-phosphate → CDP-1,2-dihexadecanoylglycerol + Diphosphate | cytosol | 2.7.7.41 | WP_017981763.1 | -
PGSA160: Phosphatidylglycerol synthase (n-C16:0) | CDP-1,2-dihexadecanoylglycerol + Glycerol 3-phosphate → CMP + H+ + Phosphatidylglycerophosphate (dihexadecanoyl, n-C16:0) | cytosol | 2.7.8.5 | WP_017981806.1 or WP_017988087.1 | -
PGPP160: Phosphatidylglycerol phosphate phosphatase (n-C16:0) | H2O + Phosphatidylglycerophosphate (dihexadecanoyl, n-C16:0) → Phosphatidylglycerol (dihexadecanoyl, n-C16:0) + Phosphate | cytosol | 3.1.3.27 | - | -
PSSA160: Phosphatidylserine syntase (n-C16:0) | CDP-1,2-dihexadecanoylglycerol + L-Serine → CMP + H+ + Phosphatidylserine (dihexadecanoyl, n-C16:0) | cytosol | 2.7.8.8 | WP_017985296.1 | -
PSD160: Phosphatidylserine decarboxylase (n-C16:0) | H+ + Phosphatidylserine (dihexadecanoyl, n-C16:0) → CO2 + Phosphatidylethanolamine (dihexadecanoyl, n-C16:0) | cytosol | 4.1.1.65 | WP_017985295.1 | -
LPLIPAL2A120: Lysophospholipase L2 (2-acylglycerophosphotidate, n-C12:0) | 2-dodecanoyl-sn-glycerol 3-phosphate + H2O → Dodecanoate (n-C12:0) + Glycerol 3-phosphate + 2 H+ | cytosol | 3.1.1.5 | - | -
2AGPEAT120: 2-acyl-glycerophospho-ethanolamine acyltransferase (n-C12:0) | 2-Acyl-sn-glycero-3-phosphoethanolamine (n-C12:0) + ATP + Dodecanoate (n-C12:0) → AMP + Phosphatidylethanolamine (didodecanoyl, n-C12:0) + Diphosphate | cytosol | - | WP_017986191.1 | -
2AGPGAT120: 2-acyl-glycerophospho-glycerol acyltransferase (n-C12:0) | 2-Acyl-sn-glycero-3-phosphoglycerol (n-C12:0) + ATP + Dodecanoate (n-C12:0) → AMP + Phosphatidylglycerol (didodecanoyl, n-C12:0) + Diphosphate | cytosol | - | WP_017986191.1 | -
G3PAT120: Glycerol-3-phosphate acyltransferase (C12:0) | Dodecanoyl-ACP (n-C12:0ACP) + Glycerol 3-phosphate → 1-dodecanoyl-sn-glycerol 3-phosphate + Acyl carrier protein | cytosol | 2.3.1.15 | - | -
AGPAT120: 1-tetradecanoyl-sn-glycerol 3-phosphate O-acyltransferase (n-C12:0) | 1-dodecanoyl-sn-glycerol 3-phosphate + Dodecanoyl-ACP (n-C12:0ACP) → Acyl carrier protein + 1,2-didodecanoyl-sn-glycerol 3-phosphate | cytosol | 2.3.1.51 | WP_017986372.1 or WP_017987416.1 or WP_020486695.1 | -
DASYN120: CDP-diacylglycerol synthetase (n-C12:0) | CTP + H+ + 1,2-didodecanoyl-sn-glycerol 3-phosphate → CDP-1,2-didodecanoylglycerol + Diphosphate | cytosol | 2.7.7.41 | WP_017981763.1 | -
CDAPPA120: CDP-Diacylglycerol pyrophostatase (n-C12:0) | CDP-1,2-didodecanoylglycerol + H2O → CMP + 2 H+ + 1,2-didodecanoyl-sn-glycerol 3-phosphate | cytosol | 3.6.1.26 | - | -
PAPA120: Phosphatidate phosphatase (n-C12:0) | H2O + 1,2-didodecanoyl-sn-glycerol 3-phosphate → 1,2-Diacyl-sn-glycerol (didodecanoyl, n-C12:0) + Phosphate | cytosol | - | - | -
DAGK120: Diacylglycerol kinase (n-C12:0) | 1,2-Diacyl-sn-glycerol (didodecanoyl, n-C12:0) + ATP → ADP + H+ + 1,2-didodecanoyl-sn-glycerol 3-phosphate | cytosol | - | WP_017984700.1 | -
G3PAT140: Glycerol-3-phosphate acyltransferase (C14:0) | Glycerol 3-phosphate + Myristoyl-ACP (n-C14:0ACP) → 1-tetradecanoyl-sn-glycerol 3-phosphate + Acyl carrier protein | cytosol | 2.3.1.15 | - | -
AGPAT140: 1-tetradecanoyl-sn-glycerol 3-phosphate O-acyltransferase (n-C14:0) | 1-tetradecanoyl-sn-glycerol 3-phosphate + Myristoyl-ACP (n-C14:0ACP) → Acyl carrier protein + 1,2-ditetradecanoyl-sn-glycerol 3-phosphate | cytosol | 2.3.1.51 | WP_017986372.1 or WP_020486695.1 | -
DASYN140: CDP-diacylglycerol synthetase (n-C14:0) | CTP + H+ + 1,2-ditetradecanoyl-sn-glycerol 3-phosphate → CDP-1,2-ditetradecanoylglycerol + Diphosphate | cytosol | 2.7.7.41 | WP_017981763.1 | -
CDAPPA140: CDP-Diacylglycerol pyrophostatase (n-C14:0) | CDP-1,2-ditetradecanoylglycerol + H2O → CMP + 2 H+ + 1,2-ditetradecanoyl-sn-glycerol 3-phosphate | cytosol | 3.6.1.26 | - | -
PAPA140: Phosphatidate phosphatase (n-C14:0) | H2O + 1,2-ditetradecanoyl-sn-glycerol 3-phosphate → 1,2-Diacyl-sn-glycerol (ditetradecanoyl, n-C14:0) + Phosphate | cytosol | - | - | -
DAGK140: Diacylglycerol kinase (n-C14:0) | 1,2-Diacyl-sn-glycerol (ditetradecanoyl, n-C14:0) + ATP → ADP + H+ + 1,2-ditetradecanoyl-sn-glycerol 3-phosphate | cytosol | - | WP_017984700.1 | -
G3PAT141: Glycerol-3-phosphate acyltransferase (C14:1) | Glycerol 3-phosphate + Cis-tetradec-7-enoyl-[acyl-carrier protein] (n-C14:1) → 1-tetradec-7-enoyl-sn-glycerol 3-phosphate + Acyl carrier protein | cytosol | 2.3.1.15 | - | -
AGPAT141: 1-tetradec-7-enoyl-sn-glycerol 3-phosphate O-acyltransferase (n-C14:1) | 1-tetradec-7-enoyl-sn-glycerol 3-phosphate + Cis-tetradec-7-enoyl-[acyl-carrier protein] (n-C14:1) → Acyl carrier protein + 1,2-ditetradec-7-enoyl-sn-glycerol 3-phosphate | cytosol | 2.3.1.51 | WP_020486695.1 | -
PAPA141: Phosphatidate phosphatase (n-C14:1) | H2O + 1,2-ditetradec-7-enoyl-sn-glycerol 3-phosphate → 1,2-Diacyl-sn-glycerol (ditetradec-7-enoyl, n-C14:1) + Phosphate | cytosol | - | - | -
DAGK141: Diacylglycerol kinase (n-C14:1) | 1,2-Diacyl-sn-glycerol (ditetradec-7-enoyl, n-C14:1) + ATP → ADP + H+ + 1,2-ditetradec-7-enoyl-sn-glycerol 3-phosphate | cytosol | - | WP_017984700.1 | -
G3PAT160: Glycerol-3-phosphate acyltransferase (C16:0) | Glycerol 3-phosphate + Palmitoyl-ACP (n-C16:0ACP) → 1-hexadecanoyl-sn-glycerol 3-phosphate + Acyl carrier protein | cytosol | 2.3.1.15 | - | -
AGPAT160: 1-hexadecanoyl-sn-glycerol 3-phosphate O-acyltransferase (n-C16:0) | 1-hexadecanoyl-sn-glycerol 3-phosphate + Palmitoyl-ACP (n-C16:0ACP) → Acyl carrier protein + 1,2-dihexadecanoyl-sn-glycerol 3-phosphate | cytosol | 2.3.1.51 | WP_017983828.1 or WP_017986372.1 or WP_017987416.1 or WP_020486695.1 | -
G3PAT161: Glycerol-3-phosphate acyltransferase (C16:1) | Glycerol 3-phosphate + Cis-hexadec-9-enoyl-[acyl-carrier protein] (n-C16:1) → 1-hexadec-9-enoyl-sn-glycerol 3-phosphate + Acyl carrier protein | cytosol | 2.3.1.15 | - | -
AGPAT161: 1-hexadec-7-enoyl-sn-glycerol 3-phosphate O-acyltransferase (n-C16:1) | 1-hexadec-9-enoyl-sn-glycerol 3-phosphate + Cis-hexadec-9-enoyl-[acyl-carrier protein] (n-C16:1) → Acyl carrier protein + 1,2-dihexadec-9-enoyl-sn-glycerol 3-phosphate | cytosol | 2.3.1.51 | WP_017986372.1 or WP_017987416.1 or WP_020486695.1 | -
DASYN161: CDP-diacylglycerol synthetase (n-C16:1) | CTP + H+ + 1,2-dihexadec-9-enoyl-sn-glycerol 3-phosphate → CDP-1,2-dihexadec-9-enoylglycerol + Diphosphate | cytosol | 2.7.7.41 | WP_017981763.1 | -
CDAPPA161: CDP-Diacylglycerol pyrophostatase (n-C16:1) | CDP-1,2-dihexadec-9-enoylglycerol + H2O → CMP + 2 H+ + 1,2-dihexadec-9-enoyl-sn-glycerol 3-phosphate | cytosol | 3.6.1.26 | - | -
PAPA161: Phosphatidate phosphatase (n-C16:1) | H2O + 1,2-dihexadec-9-enoyl-sn-glycerol 3-phosphate → 1,2-Diacyl-sn-glycerol (dihexadec-9-enoyl, n-C16:1) + Phosphate | cytosol | - | - | -
DAGK161: Diacylglycerol kinase (n-C16:1) | 1,2-Diacyl-sn-glycerol (dihexadec-9-enoyl, n-C16:1) + ATP → ADP + H+ + 1,2-dihexadec-9-enoyl-sn-glycerol 3-phosphate | cytosol | - | WP_017984700.1 | -
G3PAT180: Glycerol-3-phosphate acyltransferase (C18:0) | Glycerol 3-phosphate + Octadecanoyl-ACP (n-C18:0ACP) → 1-octadecanoyl-sn-glycerol 3-phosphate + Acyl carrier protein | cytosol | 2.3.1.15 | - | -
AGPAT180: 1-octadecanoyl-sn-glycerol 3-phosphate O-acyltransferase (n-C18:0) | 1-octadecanoyl-sn-glycerol 3-phosphate + Octadecanoyl-ACP (n-C18:0ACP) → Acyl carrier protein + 1,2-dioctadecanoyl-sn-glycerol 3-phosphate | cytosol | 2.3.1.51 | WP_017986372.1 or WP_017987416.1 or WP_020486695.1 | -
DASYN180: CDP-diacylglycerol synthetase (n-C18:0) | CTP + H+ + 1,2-dioctadecanoyl-sn-glycerol 3-phosphate → CDP-1,2-dioctadecanoylglycerol + Diphosphate | cytosol | 2.7.7.41 | WP_017981763.1 | -
PSSA180: Phosphatidylserine syntase (n-C18:0) | CDP-1,2-dioctadecanoylglycerol + L-Serine → CMP + H+ + Phosphatidylserine (dioctadecanoyl, n-C18:0) | cytosol | 2.7.8.8 | WP_017985296.1 | -
PSD180: Phosphatidylserine decarboxylase (n-C18:0) | H+ + Phosphatidylserine (dioctadecanoyl, n-C18:0) → CO2 + Phosphatidylethanolamine (dioctadecanoyl, n-C18:0) | cytosol | 4.1.1.65 | WP_017985295.1 | -
G3PAT181: Glycerol-3-phosphate acyltransferase (C18:1) | Glycerol 3-phosphate + Cis-octadec-11-enoyl-[acyl-carrier protein] (n-C18:1) → 1-octadec-11-enoyl-sn-glycerol 3-phosphate + Acyl carrier protein | cytosol | 2.3.1.15 | - | -
AGPAT181: 1-octadec-7-enoyl-sn-glycerol 3-phosphate O-acyltransferase (n-C18:1) | 1-octadec-11-enoyl-sn-glycerol 3-phosphate + Cis-octadec-11-enoyl-[acyl-carrier protein] (n-C18:1) → Acyl carrier protein + 1,2-dioctadec-11-enoyl-sn-glycerol 3-phosphate | cytosol | 2.3.1.51 | WP_017986372.1 or WP_017987416.1 or WP_020486695.1 | -
DASYN181: CDP-diacylglycerol synthetase (n-C18:1) | CTP + H+ + 1,2-dioctadec-11-enoyl-sn-glycerol 3-phosphate → CDP-1,2-dioctadec-11-enoylglycerol + Diphosphate | cytosol | 2.7.7.41 | WP_017981763.1 | -
CDAPPA181: CDP-Diacylglycerol pyrophostatase (n-C18:1) | CDP-1,2-dioctadec-11-enoylglycerol + H2O → CMP + 2 H+ + 1,2-dioctadec-11-enoyl-sn-glycerol 3-phosphate | cytosol | 3.6.1.26 | - | -
PAPA181: Phosphatidate phosphatase (n-C18:1) | H2O + 1,2-dioctadec-11-enoyl-sn-glycerol 3-phosphate → 1,2-Diacyl-sn-glycerol (dioctadec-11-enoyl, n-C18:1) + Phosphate | cytosol | - | - | -
DAGK181: Diacylglycerol kinase (n-C18:1) | 1,2-Diacyl-sn-glycerol (dioctadec-11-enoyl, n-C18:1) + ATP → ADP + H+ + 1,2-dioctadec-11-enoyl-sn-glycerol 3-phosphate | cytosol | - | WP_017984700.1 | -
G3PD1: Glycerol-3-phosphate dehydrogenase (NAD) | Glycerol 3-phosphate + NAD+ ⇌ Dihydroxyacetone phosphate + H+ + NADH | cytosol | 1.1.1.94 | WP_017986174.1 or WP_017986820.1 or WP_017987485.1 | -
G3PD4: Glycerol 3 phosphate dehydrogenase  menaquinone 7 | Glycerol 3-phosphate + Menaquinone 7 → Dihydroxyacetone phosphate + Menaquinol 7 | cytosol | - | WP_081617584.1 | -
LPLIPAL2A140: Lysophospholipase L2 (2-acylglycerophosphotidate, n-C14:0) | 2-tetradecanoyl-sn-glycerol 3-phosphate + H2O → Glycerol 3-phosphate + 2 H+ + Tetradecanoate (n-C14:0) | cytosol | 3.1.1.5 | - | -
2AGPEAT140: 2-acyl-glycerophospho-ethanolamine acyltransferase (n-C14:0) | 2-Acyl-sn-glycero-3-phosphoethanolamine (n-C14:0) + ATP + Tetradecanoate (n-C14:0) → AMP + Phosphatidylethanolamine (ditetradecanoyl, n-C14:0) + Diphosphate | cytosol | - | WP_017986191.1 | -
2AGPGAT140: 2-acyl-glycerophospho-glycerol acyltransferase (n-C14:0) | 2-Acyl-sn-glycero-3-phosphoglycerol (n-C14:0) + ATP + Tetradecanoate (n-C14:0) → AMP + Phosphatidylglycerol (ditetradecanoyl, n-C14:0) + Diphosphate | cytosol | - | WP_017986191.1 | -
LPLIPAL2A141: Lysophospholipase L2 (2-acylglycerophosphotidate, n-C14:1) | 2-tetradec-7-enoyl-sn-glycerol 3-phosphate + H2O → Glycerol 3-phosphate + 2 H+ + Tetradecenoate (n-C14:1) | cytosol | 3.1.1.5 | - | -
2AGPEAT141: 2-acyl-glycerophospho-ethanolamine acyltransferase (n-C14:1) | 2-Acyl-sn-glycero-3-phosphoethanolamine (n-C14:1) + ATP + Tetradecenoate (n-C14:1) → AMP + Phosphatidylethanolamine (ditetradec-7-enoyl, n-C14:1) + Diphosphate | cytosol | - | WP_017986191.1 | -
2AGPGAT141: 2-acyl-glycerophospho-glycerol acyltransferase (n-C14:1) | 2-Acyl-sn-glycero-3-phosphoglycerol (n-C14:1) + ATP + Tetradecenoate (n-C14:1) → AMP + Phosphatidylglycerol (ditetradec-7-enoyl, n-C14:1) + Diphosphate | cytosol | - | WP_017986191.1 | -
LPLIPAL2A161: Lysophospholipase L2 (2-acylglycerophosphotidate, n-C16:1) | 2-hexadec-9-enoyl-sn-glycerol 3-phosphate + H2O → Glycerol 3-phosphate + 2 H+ + Hexadecenoate (n-C16:1) | cytosol | - | - | -
2AGPEAT161: 2-acyl-glycerophospho-ethanolamine acyltransferase (n-C16:1) | 2-Acyl-sn-glycero-3-phosphoethanolamine (n-C16:1) + ATP + Hexadecenoate (n-C16:1) → AMP + Phosphatidylethanolamine (dihexadec-9enoyl, n-C16:1) + Diphosphate | cytosol | - | WP_017986191.1 | -
2AGPGAT161: 2-acyl-glycerophospho-glycerol acyltransferase (n-C16:1) | 2-Acyl-sn-glycero-3-phosphoglycerol (n-C16:1) + ATP + Hexadecenoate (n-C16:1) → AMP + Phosphatidylglycerol (dihexadec-9-enoyl, n-C16:1) + Diphosphate | cytosol | - | WP_017986191.1 | -
LPLIPAL2A181: Lysophospholipase L2 (2-acylglycerophosphotidate, n-C18:1) | 2-octadec-11-enoyl-sn-glycerol 3-phosphate + H2O → Glycerol 3-phosphate + 2 H+ + Octadecenoate (n-C18:1) | cytosol | - | - | -
2AGPEAT181: 2-acyl-glycerophospho-ethanolamine acyltransferase (n-C18:1) | 2-Acyl-sn-glycero-3-phosphoethanolamine (n-C18:1) + ATP + Octadecenoate (n-C18:1) → AMP + Phosphatidylethanolamine (dioctadec-11-enoyl, n-C18:1) + Diphosphate | cytosol | - | WP_017986191.1 | -
2AGPGAT181: 2-acyl-glycerophospho-glycerol acyltransferase (n-C18:1) | 2-Acyl-sn-glycero-3-phosphoglycerol (n-C18:1) + ATP + Octadecenoate (n-C18:1) → AMP + Phosphatidylglycerol (dioctadec-11-enoyl, n-C18:1) + Diphosphate | cytosol | - | WP_017986191.1 | -
LPLIPAL2E160: Lysophospholipase L2 (2-acylglycerophosphoethanolamine, n-C16:0) | 2-Acyl-sn-glycero-3-phosphoethanolamine (n-C16:0) + H2O → Sn-Glycero-3-phosphoethanolamine + H+ + Hexadecanoate (n-C16:0) | cytosol | 3.1.1.5 | WP_017982144.1 | -
GPDDA2: Glycerophosphodiester phosphodiesterase (Glycerophosphoethanolamine) | Sn-Glycero-3-phosphoethanolamine + H2O → Ethanolamine + Glycerol 3-phosphate + H+ | cytosol | 3.1.4.46 | WP_038532187.1 or WP_038532594.1 | -
2AGPEAT160: 2-acyl-glycerophospho-ethanolamine acyltransferase (n-C16:0) | 2-Acyl-sn-glycero-3-phosphoethanolamine (n-C16:0) + ATP + Hexadecanoate (n-C16:0) → AMP + Phosphatidylethanolamine (dihexadecanoyl, n-C16:0) + Diphosphate | cytosol | 2.3.1.40 | WP_017986191.1 | -
LPLIPAL2E180: Lysophospholipase L2 (2-acylglycerophosphoethanolamine, n-C18:0) | 2-Acyl-sn-glycero-3-phosphoethanolamine (n-C18:0) + H2O → Sn-Glycero-3-phosphoethanolamine + H+ + Octadecanoate (n-C18:0) | cytosol | 3.1.1.5 | WP_017982144.1 | -
2AGPEAT180: 2-acyl-glycerophospho-ethanolamine acyltransferase (n-C18:0) | 2-Acyl-sn-glycero-3-phosphoethanolamine (n-C18:0) + ATP + Octadecanoate (n-C18:0) → AMP + Phosphatidylethanolamine (dioctadecanoyl, n-C18:0) + Diphosphate | cytosol | 2.3.1.40 | WP_017986191.1 | -
2AGPGAT180: 2-acyl-glycerophospho-glycerol acyltransferase (n-C18:0) | 2-Acyl-sn-glycero-3-phosphoglycerol (n-C18:0) + ATP + Octadecanoate (n-C18:0) → AMP + Phosphatidylglycerol (dioctadecanoyl, n-C18:0) + Diphosphate | cytosol | - | WP_017986191.1 | -
PGPP160pp: Phosphatidylglycerol phosphate phosphatase (periplasm, n-C16:0) | H2O + Phosphatidylglycerophosphate (dihexadecanoyl, n-C16:0) → Phosphatidylglycerol (dihexadecanoyl, n-C16:0) + Phosphate | periplasm | 3.1.3.27 | - | -
CLPNS160pp: Cardiolipin synthase (periplasmic, n-C16:0) | 2 Phosphatidylglycerol (dihexadecanoyl, n-C16:0) ⇌ Cardiolipin (tetrahexadecanoyl, n-C16:0) + Glycerol | periplasm | - | WP_017981605.1 | -
CLPNH160pp: Cardiolipin hydrolase (periplasm, n-C16:0) | Cardiolipin (tetrahexadecanoyl, n-C16:0) + H2O → H+ + 1,2-dihexadecanoyl-sn-glycerol 3-phosphate + Phosphatidylglycerol (dihexadecanoyl, n-C16:0) | periplasm | - | - | -
PAPA160pp: Phosphatidate phosphatase (periplasmic, n-C16:0) | H2O + 1,2-dihexadecanoyl-sn-glycerol 3-phosphate → 1,2-Diacyl-sn-glycerol (dihexadecanoyl, n-C16:0) + Phosphate | periplasm | 3.1.3.4 | - | -
PLIPA1A120pp: Phospholipase A1 (phosphatidate, n-C12:0) (periplasm) | H2O + 1,2-didodecanoyl-sn-glycerol 3-phosphate → 2-dodecanoyl-sn-glycerol 3-phosphate + Dodecanoate (n-C12:0) | periplasm | 3.1.1.32 | - | -
PLIPA1A140pp: Phospholipase A1 (phosphatidate, n-C14:0) (periplasm) | H2O + 1,2-ditetradecanoyl-sn-glycerol 3-phosphate → 2-tetradecanoyl-sn-glycerol 3-phosphate + Tetradecanoate (n-C14:0) | periplasm | 3.1.1.32 | - | -
PLIPA1A141pp: Phospholipase A1 (phosphatidate, n-C14:1) (periplasm) | H2O + 1,2-ditetradec-7-enoyl-sn-glycerol 3-phosphate → 2-tetradec-7-enoyl-sn-glycerol 3-phosphate + Tetradecenoate (n-C14:1) | periplasm | 3.1.1.32 | - | -
PLIPA1A161pp: Phospholipase A1 (phosphatidate, n-C16:1) (periplasm) | H2O + 1,2-dihexadec-9-enoyl-sn-glycerol 3-phosphate → 2-hexadec-9-enoyl-sn-glycerol 3-phosphate + Hexadecenoate (n-C16:1) | periplasm | - | - | -
PLIPA1A181pp: Phospholipase A1 (phosphatidate, n-C18:1) (periplasm) | H2O + 1,2-dioctadec-11-enoyl-sn-glycerol 3-phosphate → 2-octadec-11-enoyl-sn-glycerol 3-phosphate + Octadecenoate (n-C18:1) | periplasm | - | - | -
PLIPA1E120pp: Phospholipase A1 (phosphatidylethanolamine, n-C12:0) (periplasm) | H2O + Phosphatidylethanolamine (didodecanoyl, n-C12:0) → 2-Acyl-sn-glycero-3-phosphoethanolamine (n-C12:0) + Dodecanoate (n-C12:0) + H+ | periplasm | - | - | -
PLIPA1E140pp: Phospholipase A1 (phosphatidylethanolamine, n-C14:0) (periplasm) | H2O + Phosphatidylethanolamine (ditetradecanoyl, n-C14:0) → 2-Acyl-sn-glycero-3-phosphoethanolamine (n-C14:0) + H+ + Tetradecanoate (n-C14:0) | periplasm | - | - | -
PLIPA1E141pp: Phospholipase A1 (phosphatidylethanolamine, n-C14:1) (periplasm) | H2O + Phosphatidylethanolamine (ditetradec-7-enoyl, n-C14:1) → 2-Acyl-sn-glycero-3-phosphoethanolamine (n-C14:1) + H+ + Tetradecenoate (n-C14:1) | periplasm | - | - | -
PLIPA1E160pp: Phospholipase A1 (phosphatidylethanolamine, n-C16:0) (periplasm) | H2O + Phosphatidylethanolamine (dihexadecanoyl, n-C16:0) → 2-Acyl-sn-glycero-3-phosphoethanolamine (n-C16:0) + H+ + Hexadecanoate (n-C16:0) | periplasm | 3.1.1.32 | - | -
PLIPA1E161pp: Phospholipase A1 (phosphatidylethanolamine, n-C16:1) (periplasm) | H2O + Phosphatidylethanolamine (dihexadec-9enoyl, n-C16:1) → 2-Acyl-sn-glycero-3-phosphoethanolamine (n-C16:1) + H+ + Hexadecenoate (n-C16:1) | periplasm | - | - | -
PLIPA1E180pp: Phospholipase A1 (phosphatidylethanolamine, n-C18:0) (periplasm) | H2O + Phosphatidylethanolamine (dioctadecanoyl, n-C18:0) → 2-Acyl-sn-glycero-3-phosphoethanolamine (n-C18:0) + H+ + Octadecanoate (n-C18:0) | periplasm | 3.1.1.32 | - | -
PLIPA1E181pp: Phospholipase A1 (phosphatidylethanolamine, n-C18:1) (periplasm) | H2O + Phosphatidylethanolamine (dioctadec-11-enoyl, n-C18:1) → 2-Acyl-sn-glycero-3-phosphoethanolamine (n-C18:1) + H+ + Octadecenoate (n-C18:1) | periplasm | - | - | -
PLIPA1G120pp: Phospholipase A1 (phosphatidylglycerol, n-C12:0) (periplasm) | H2O + Phosphatidylglycerol (didodecanoyl, n-C12:0) → 2-Acyl-sn-glycero-3-phosphoglycerol (n-C12:0) + Dodecanoate (n-C12:0) + H+ | periplasm | - | - | -
PLIPA1G140pp: Phospholipase A1 (phosphatidylglycerol, n-C14:0) (periplasm) | H2O + Phosphatidylglycerol (ditetradecanoyl, n-C14:0) → 2-Acyl-sn-glycero-3-phosphoglycerol (n-C14:0) + H+ + Tetradecanoate (n-C14:0) | periplasm | - | - | -
PLIPA1G141pp: Phospholipase A1 (phosphatidylglycerol, n-C14:1) (periplasm) | H2O + Phosphatidylglycerol (ditetradec-7-enoyl, n-C14:1) → 2-Acyl-sn-glycero-3-phosphoglycerol (n-C14:1) + H+ + Tetradecenoate (n-C14:1) | periplasm | - | - | -
PLIPA1G161pp: Phospholipase A1 (phosphatidylglycerol, n-C16:1) (periplasm) | H2O + Phosphatidylglycerol (dihexadec-9-enoyl, n-C16:1) → 2-Acyl-sn-glycero-3-phosphoglycerol (n-C16:1) + H+ + Hexadecenoate (n-C16:1) | periplasm | - | - | -
PLIPA1G180pp: Phospholipase A1 (phosphatidylglycerol, n-C18:0) (periplasm) | H2O + Phosphatidylglycerol (dioctadecanoyl, n-C18:0) → 2-Acyl-sn-glycero-3-phosphoglycerol (n-C18:0) + H+ + Octadecanoate (n-C18:0) | periplasm | - | - | -
PLIPA1G181pp: Phospholipase A1 (phosphatidylglycerol, n-C18:1) (periplasm) | H2O + Phosphatidylglycerol (dioctadec-11-enoyl, n-C18:1) → 2-Acyl-sn-glycero-3-phosphoglycerol (n-C18:1) + H+ + Octadecenoate (n-C18:1) | periplasm | - | - | -